L-lysine biosynthesis via DAP pathway in Amycolatopsis bartoniae

Class: Amino-acid biosynthesis. Proteins placed by automatic annotation (unreviewed entries).

Sub-pathway: (S)-tetrahydrodipicolinate from L-aspartate
Step 1 of 4: aspartate kinase (EC 2.7.2.4). Genes: lysC (GCM10017566_56440, A0A8H9J0T6)
  L-aspartate + ATP = 4-phospho-L-aspartate + ADP [RHEA:23776]
Step 2 of 4: aspartate-semialdehyde dehydrogenase (EC 1.2.1.11). Genes: asd (GCM10017566_56430, A0A8H9IZJ3)
  L-aspartate 4-semialdehyde + phosphate + NADP(+) = 4-phospho-L-aspartate + NADPH + H(+) [RHEA:24284]
Step 3 of 4: 4-hydroxy-tetrahydrodipicolinate synthase (EC 4.3.3.7). Genes: dapA (GCM10017566_57820, A0A8H9MEB1)
  L-aspartate 4-semialdehyde + pyruvate = (2S,4S)-4-hydroxy-2,3,4,5-tetrahydrodipicolinate + H2O + H(+) [RHEA:34171]
Step 4 of 4: 4-hydroxy-tetrahydrodipicolinate reductase (EC 1.17.1.8). Genes: dapB (GCM10017566_57970, A0A8H9MEB6)
  (S)-2,3,4,5-tetrahydrodipicolinate + NAD(+) + H2O = (2S,4S)-4-hydroxy-2,3,4,5-tetrahydrodipicolinate + NADH + H(+) [RHEA:35323]
  (S)-2,3,4,5-tetrahydrodipicolinate + NADP(+) + H2O = (2S,4S)-4-hydroxy-2,3,4,5-tetrahydrodipicolinate + NADPH + H(+) [RHEA:35331]

Sub-pathway: LL-2,6-diaminopimelate from (S)-tetrahydrodipicolinate (succinylase route)
Step 1 of 3: 2,3,4,5-tetrahydropyridine-2,6-dicarboxylate N-succinyltransferase (EC 2.3.1.117). Genes: dapD (GCM10017566_60130, A0A8H9IYJ0)
  (S)-2,3,4,5-tetrahydrodipicolinate + succinyl-CoA + H2O = (S)-2-succinylamino-6-oxoheptanedioate + CoA [RHEA:17325]

Sub-pathway: DL-2,6-diaminopimelate from LL-2,6-diaminopimelate
Step 1 of 1: diaminopimelate epimerase (EC 5.1.1.7). Genes: dapF (GCM10017566_64870, A0A8H9MEZ5)
  (2S,6S)-2,6-diaminopimelate = meso-2,6-diaminopimelate [RHEA:15393]

Sub-pathway: L-lysine from DL-2,6-diaminopimelate
Step 1 of 1: diaminopimelate decarboxylase (EC 4.1.1.20). Genes: lysA (GCM10017566_63300, A0A8H9J3J9), lysA (GCM10017566_16550, A0A8H9M418)
  meso-2,6-diaminopimelate + H(+) = L-lysine + CO2 [RHEA:15101]
